Photosynthesis > photophosphorylation > cytochrome b6/f complex > Rieske iron-sulfur component PetC
Oryza alta, MapMan bin assignment (PLAZA 5.0)

Identifier: 1.1.2.3
Parent bin: Photosynthesis > photophosphorylation > cytochrome b6/f complex

Genes assigned to this bin (3):
- GWHGAZTO044515
- GWHGAZTO044516
- GWHGAZTO092022
